# beta-Alanine metabolism - Austrofundulus limnaeus (annual killifish)
KEGG pathway alim00410
Organism: Austrofundulus limnaeus (annual killifish) (Eukaryotes > Animals > Fishes > other Teleostei)
Derived from the reference map by orthology, which does not show that the pathway is active here.
Class: Metabolism > Metabolism of other amino acids

Pyrimidine degradation, uracil => beta-alanine, thymine => 3-aminoisobutanoate (module M00046, complete in this genome)
1) Uracil <=> 5,6-Dihydrouracil. 5,6-Dihydrouracil + NADP+ <=> Uracil + NADPH + H+ (R00978, EC 1.3.1.2). Catalysed by dihydropyrimidine dehydrogenase (NADP+): dpydb (106524919).
2) 5,6-Dihydrouracil <=> 3-Ureidopropionate. 5,6-Dihydrouracil + H2O <=> 3-Ureidopropionate (R02269, EC 3.5.2.2). Catalysed by dihydropyrimidinase: dpys (106523615).
3) 3-Ureidopropionate <=> beta-Alanine. 3-Ureidopropionate + H2O <=> beta-Alanine + CO2 + Ammonia (R00905, EC 3.5.1.6). Catalysed by beta-ureidopropionase: upb1 (106527484).
4) New starting compound: Thymine => (R)-5,6-Dihydrothymine. (R)-5,6-Dihydrothymine + NADP+ <=> Thymine + NADPH + H+ (R01415, EC 1.3.1.2). Catalysed by dihydropyrimidine dehydrogenase (NADP+): dpydb.
5) (R)-5,6-Dihydrothymine => (R)-3-Ureidoisobutyrate. (R)-5,6-Dihydrothymine + H2O <=> (R)-3-Ureidoisobutyrate (R03055, EC 3.5.2.2). Catalysed by dihydropyrimidinase: dpys.
6) (R)-3-Ureidoisobutyrate => (R)-3-Amino-2-methylpropanoate. (R)-3-Ureidoisobutyrate + H2O <=> (R)-3-Amino-2-methylpropanoate + CO2 + Ammonia (R04666, EC 3.5.1.6). Catalysed by beta-ureidopropionase: upb1.

Malonate semialdehyde pathway, propanoyl-CoA => acetyl-CoA (module M00013, partly present)
1) Propanoyl-CoA <=> Propenoyl-CoA. Electron-transferring flavoprotein + Propanoyl-CoA <=> Reduced electron-transferring flavoprotein + Propenoyl-CoA (R04432, EC 1.3.8.1). Catalysed by butyryl-CoA dehydrogenase: acads (106526092). Alternatively: Propanoyl-CoA + Oxygen <=> Propenoyl-CoA + Hydrogen peroxide (R12356, EC 1.3.3.6). Catalysed by acyl-CoA oxidase: acox3 (106535206), acox1 (106518764).
2) Propenoyl-CoA <=> 3-Hydroxypropionyl-CoA. 3-Hydroxypropionyl-CoA <=> Propenoyl-CoA + H2O (R03045, EC 4.2.1.17). Catalysed by enoyl-CoA hydratase: echs1 (106522436); enoyl-CoA hydratase / 3-hydroxyacyl-CoA dehydrogenase / 3,2-trans-enoyl-CoA isomerase: ehhadh (106523328); enoyl-CoA hydratase / long-chain 3-hydroxyacyl-CoA dehydrogenase: hadhab (106529789).
3) 3-Hydroxypropionyl-CoA <=> 3-Hydroxypropanoate. 3-Hydroxypropanoate + CoA <=> 3-Hydroxypropionyl-CoA + H2O (R03158, EC 3.1.2.4). Catalysed by 3-hydroxyisobutyryl-CoA hydrolase: hibch (106530553).
4) 3-Hydroxypropanoate <=> 3-Oxopropanoate. Reaction R01608. No gene is listed for this step.
5) 3-Oxopropanoate => Acetyl-CoA. 3-Oxopropanoate + CoA + NAD+ <=> Acetyl-CoA + CO2 + NADH + H+ (R00705, EC 1.2.1.18, 1.2.1.27). Catalysed by malonate-semialdehyde dehydrogenase (acetylating) / methylmalonate-semialdehyde dehydrogenase: aldh6a1 (106518566). Alternatively: 3-Oxopropanoate + CoA + NADP+ <=> Acetyl-CoA + CO2 + NADPH + H+ (R00706, EC 1.2.1.18). Catalysed by malonate-semialdehyde dehydrogenase (acetylating) / methylmalonate-semialdehyde dehydrogenase: aldh6a1.

Further reactions
- beta-Alanine <=> 3-Oxopropanoate. beta-Alanine + 2-Oxoglutarate <=> 3-Oxopropanoate + L-Glutamate (R00908, EC 2.6.1.19). Catalysed by 4-aminobutyrate aminotransferase / (S)-3-amino-2-methylpropionate transaminase: abat (106526376).
- Carnosine => beta-Alanine + L-Histidine. Carnosine + H2O <=> beta-Alanine + L-Histidine (R01166, EC 3.4.13.18). Catalysed by cytosolic nonspecific dipeptidase: 106536426.
- L-Aspartate => beta-Alanine. L-Aspartate <=> beta-Alanine + CO2 (R00489, EC 4.1.1.11, 4.1.1.15). Catalysed by glutamate decarboxylase: gad2 (106515551), gad1 (106512811), 106513813; sulfinoalanine decarboxylase / aspartate 1-decarboxylase: gadl1 (106519272), csad (106524434).
- Malonyl-CoA => Acetyl-CoA. Malonyl-CoA <=> Acetyl-CoA + CO2 (R00233, EC 4.1.1.9). Catalysed by malonyl-CoA decarboxylase: mlycd (106536912).
- Spermine => Spermidine + 3-Aminopropanal. Spermine + Oxygen + H2O <=> Spermidine + 3-Aminopropanal + Hydrogen peroxide (R09076, EC 1.5.3.16). Catalysed by spermine oxidase: smox (106517042).
- 3-Aminopropanal => beta-Alanine. 3-Aminopropanal + NAD+ + H2O <=> beta-Alanine + NADH + H+ (R00904, EC 1.2.1.3, 1.2.1.5). Catalysed by aldehyde dehydrogenase (NAD+): 106528325, 106512193, aldh16a1 (106526791), 106511146, aldh3a2b (106523457), aldh2 (106527006); aldehyde dehydrogenase (NAD(P)+): aldh3b1 (106528997), aldh3b4 (106534142); aldehyde dehydrogenase family 9 member A1: aldh9a1b (106527178), aldh9a1a.1 (106529303); aldehyde dehydrogenase family 7 member A1: aldh7a1 (106511506).
- 4-Aminobutyraldehyde => 4-Aminobutanoate. 4-Aminobutyraldehyde + NAD+ + H2O <=> 4-Aminobutanoate + NADH + H+ (R02549, EC 1.2.1.3). Catalysed by aldehyde dehydrogenase (NAD+): 106528325, 106512193, aldh16a1, 106511146, aldh3a2b, aldh2; aldehyde dehydrogenase family 9 member A1: aldh9a1b, aldh9a1a.1; aldehyde dehydrogenase family 7 member A1: aldh7a1.
- 1,3-Diaminopropane => 3-Aminopropanal. 1,3-Diaminopropane + Oxygen + H2O <=> 3-Aminopropanal + Ammonia + Hydrogen peroxide (R03139, EC 1.4.3.21). Catalysed by primary-amine oxidase: aoc2 (106529052).

Compounds on the reference map, across all species
Acetyl-CoA; L-Aspartate; Malonyl-CoA; beta-Alanine; Propanoyl-CoA; Uracil; L-Histidine; 3-Oxopropanoate; Spermidine; 4-Aminobutanoate; Malonate; Carnosine; 5,6-Dihydrouracil; 4-Aminobutyraldehyde; Spermine; Propynoate; Pantothenate; Propenoyl-CoA; 1,3-Diaminopropane; 3-Hydroxypropanoate; N-Acetyl-beta-alanine; beta-Alanyl-N(pi)-methyl-L-histidine; beta-Alanyl-CoA; 3-Ureidopropionate; D-4'-Phosphopantothenate; Quinolinate; beta-Alanyl-L-arginine; beta-Alanyl-L-lysine; 3-Aminopropanal; 3-Hydroxypropionyl-CoA; beta-Nitropropanoate; 3-Aminopropiononitrile

Modules complete in this genome
- Pyrimidine degradation, uracil => beta-alanine, thymine => 3-aminoisobutanoate (M00046)

Related pathways
- Fatty acid biosynthesis; Pyrimidine metabolism; Alanine, aspartate and glutamate metabolism; Arginine and proline metabolism; Propanoate metabolism; Pantothenate and CoA biosynthesis
